IMP biosynthesis via salvage pathway in Spelaeicoccus albus

Class: Purine metabolism. Proteins placed by automatic annotation (unreviewed entries).

Sub-pathway: IMP from hypoxanthine
Step 1 of 1: hypoxanthine phosphoribosyltransferase (EC 2.4.2.8). Genes: BJY26_003741 (A0A7Z0D5S8)
  GMP + diphosphate = guanine + 5-phospho-alpha-D-ribose 1-diphosphate [RHEA:25424]
  IMP + diphosphate = hypoxanthine + 5-phospho-alpha-D-ribose 1-diphosphate [RHEA:17973]
